# Viral life cycle - HIV-1 - Candida orthopsilosis
KEGG pathway cot03250
Organism: Candida orthopsilosis (Eukaryotes > Fungi > Ascomycetes > Pichiomycetes)
Projected from a reference pathway through KEGG orthologs, so not all of it need apply to this organism.
Class: Genetic Information Processing > Information processing in viruses

Interactions and regulation (reference wiring, genes placed by orthology):
- CORT_0B11310 [HGS] binds CORT_0A11920 [TSG101].
- CORT_0B05890 [RAN] binds CORT_0A03750 [XPO1].

Genes:
- CORT_0B06470: transcription factor [K09578; EC 5.2.1.8]
- CORT_0C03300: Snf5 protein [K11648]
- CORT_0E05230: Mtr10 importin [K15436]
- CORT_0D04900: Gcn5 histone acetyltransferase [K06062; EC 2.3.1.48]
- CORT_0B02730: hypothetical protein [K15171]
- CORT_0A13420: Spt5 protein [K15172]
- CORT_0A03750: Crm1 protein [K14290]
- CORT_0B05890: Gsp1 RAN G-protein [K07936]
- CORT_0B11310: Vps27 ESCRT-0 complex protein [K12182]
- CORT_0A11920: Vps23 protein [K12183]
- CORT_0A11120: Vps20 ESCRT III complex protein [K12195]
- CORT_0B07130: Snf7 protein [K12194]
- CORT_0A06930: Rim20 protein [K12200]
- CORT_0B02120: Vps4 protein [K12196]
